MapMan bin: RNA processing > RNA modification > histidine-tRNA maturation
Species: Lonicera japonica
Database: MapMan bin assignment (PLAZA 5.0)
Identifier: 16.5.10
Parent bin: RNA processing > RNA modification
Child terms with annotated genes: RNA processing > RNA modification > histidine-tRNA maturation > histidine-tRNA guanylyltransferase (ICA) (4)

RNA processing > RNA modification > histidine-tRNA maturation > histidine-tRNA guanylyltransferase (ICA) (4):
- Lj7A96T47
- Lj8A365T11
- Lj7C160G16
- Lj7A96G45
